MapMan bin: Protein homeostasis > protein quality control > ribosome-associated chaperone activities > NAC chaperone heterodimer > subunit beta
Species: Sorghum bicolor
Database: MapMan bin assignment (PLAZA 5.0)
Identifier: 19.1.2.1.2
Parent bin: Protein homeostasis > protein quality control > ribosome-associated chaperone activities > NAC chaperone heterodimer

Genes assigned to this bin (3):
- LOC8060868 (basic transcription factor 3)
- LOC8067135 (basic transcription factor 3)
- LOC8078022 (basic transcription factor 3)
